# Chloroalkane and chloroalkene degradation - Xenorhabdus sp. TH1
KEGG pathway xet00625
Organism: Xenorhabdus sp. TH1 (Prokaryotes > Bacteria > Enterobacteria > Xenorhabdus)
Genes are placed on KEGG's reference pathway by orthology. The organism may not use every step.
Only part of this genome's gene assignments is listed here.
Class: Metabolism > Xenobiotics biodegradation and metabolism

[Reactions]
trans-3-Chloro-2-propene-1-ol => trans-3-Chloroallyl aldehyde. trans-3-Chloro-2-propene-1-ol + NAD+ <=> trans-3-Chloroallyl aldehyde + NADH + H+ (R05233, EC 1.1.1.1). Catalysed by acetaldehyde dehydrogenase / alcohol dehydrogenase: adhE (WDV74_09160); alcohol dehydrogenase: yiaY (WDV74_10820).
cis-3-Chloro-2-propene-1-ol => cis-3-Chloroallyl aldehyde. cis-3-Chloro-2-propene-1-ol + NAD+ <=> cis-3-Chloroallyl aldehyde + NADH + H+ (R05234, EC 1.1.1.1). Catalysed by acetaldehyde dehydrogenase / alcohol dehydrogenase: adhE; alcohol dehydrogenase: yiaY.
